A KEGG organism pathway
Organism: Staphylococcus massiliensis WGS1515
Derived from the reference map by orthology, which does not show that the pathway is active here.
Only part of this genome's gene assignments is listed here.

## Reactions
  NADP+ => NADPH. 6-Phospho-D-gluconate + NADP+ <=> D-Ribulose 5-phosphate + CO2 + NADPH + H+ (R01528, EC 1.1.1.44). Catalysed by 6-phosphogluconate dehydrogenase: gndA (ACF3N8_08055).

The pathway described above: Glutathione metabolism - Staphylococcus massiliensis WGS1515
KEGG pathway smls00480
Class: Metabolism > Metabolism of other amino acids
